Organism: Gracilibacillus salitolerans SCU50, genome GCF_009650095.1 (Bacilli); 7 of 12 orthologous groups of one pathway present.

- RlmH, 23S rRNA pseudoU1915 N3-methylase RlmH (COG1576; EC 2.1.1.177): GI584_RS23540 (WP_153792849.1, 159 aa)
- RlmL, 23S rRNA G2445 N2-methylase RlmL (COG0116; EC 2.1.1.173): GI584_RS12185 (WP_153791400.1, 379 aa), GI584_RS17280 (WP_194842022.1, 334 aa)
- RlmN, 23S rRNA A2503 and tRNA A37 adenine C2-methylase RlmN (COG0820; EC 2.1.1.192): GI584_RS15555 (WP_153791774.1, 357 aa)
- RlhA, 23S rRNA C2501 and tRNA U34 5'-hydroxylation protein RlhA/YrrN/YrrO (COG0826): GI584_RS22580 (WP_100358631.1, 298 aa)
- RluA, 23S rRNA- or tRNA-specific pseudouridine synthase RluA (COG0564; EC 5.4.99.28;EC 5.4.99.29): GI584_RS08110 (WP_228552365.1, 295 aa), GI584_RS10575 (WP_100360717.1, 304 aa), GI584_RS16060 (WP_153791832.1, 227 aa), GI584_RS16845 (WP_153791945.1, 298 aa)
- MrnC, 23S rRNA maturation mini-RNase III (COG1939; EC 3.1.26.-): GI584_RS00820 (WP_100362643.1, 136 aa)
- YhaM, 23S rRNA maturation 3'-5' exoribonuclease YhaM (COG3481): GI584_RS17420 (WP_153793006.1, 409 aa)
Not found in this genome: RlmE (COG0293), RlmF (COG3129), RlmJ (COG2961), RlmK (COG1092), RlmM (COG2933)

Pathway or system: 23S rRNA modification.
